Organism: Helicobacter canadensis MIT 98-5491
Category: Metabolite Pathway / Metabolic
Propagated by homology from SMP0002054

## Genes in the diagram
HCAN_0741, modB, HCAN_0404, potD, HCAN_1408, speE

## Compounds and other labels in the diagram
5'-Methylthioadenosine; Adenosine diphosphate; Adenosine triphosphate; Biotin; Carbon dioxide; Decarboxy-SAM; Hydrogen Ion; Phosphate; Putrescine; S-Adenosylmethionine; Spermidine; Water

## Description
Spermidine is formed from decarboxy-SAM and putrescine by catalyzing spermidine synthase (also knowns as polyamine aminopropyltransferase). The source of putrescine is transported from outside of cell by putrescine/spermidine ABC transporter. Decarboxy-SAM comes from S-Adenosylmethionine with catalyzation of adenosylmethionine decarboxylase and cofactors: pyruvic acid and magnesium. The other product of the aminopropyltransferase reaction is S-methyl-5'-thioadenosine (MTA), which can be recycled back to L-methionine in many organisms, but not in E. coli. Inhibition of E. coli adenosylmethionine decarboxylase by spermidine appears to be the most significant regulator of polyamine biosynthesis, probably limiting it when the intracellular spermidine concentration becomes excessive. In E. coli most intracellular spermidine is bound to nucleic acids and phospholipids. (EcoCyc)

Pathway: Spermidine Biosynthesis I (SMP0471580)